Oxidative phosphorylation in Diplosoma listerianum

Class: Energy metabolism. Proteins placed by automatic annotation (unreviewed entries).

Member: cytochrome-c oxidase (EC 7.1.1.9). Genes: COI (V5N9U6), A0A1B0UFW5
  4 Fe(II)-[cytochrome c] + O2 + 8 H(+)(in) = 4 Fe(III)-[cytochrome c] + 2 H2O + 4 H(+)(out) [RHEA:11436]
